# DNA replication - Pseudomonas atacamensis
KEGG pathway pata03030
Organism: Pseudomonas atacamensis (Prokaryotes > Bacteria > other Gammaproteobacteria > Pseudomonas)
Projected from a reference pathway through KEGG orthologs, so not all of it need apply to this organism.
Only part of this genome's gene assignments is listed here.
Class: Genetic Information Processing > Replication and repair

A complex network of interacting proteins and enzymes is required for DNA replication. Generally, DNA replication follows a multistep enzymatic pathway. At the DNA replication fork, a DNA helicase (DnaB or MCM complex) precedes the DNA synthetic machinery and unwinds the duplex parental DNA in cooperation with the SSB or RPA. On the leading strand, replication occurs continuously in a 5 to 3 direction, whereas on the lagging strand, DNA replication occurs discontinuously by synthesis and joining of short Okazaki fragments. In prokaryotes, the leading strand replication apparatus consists of a DNA polymerase (pol III core), a sliding clamp (beta), and a clamp loader (gamma delta complex). The DNA primase (DnaG) is needed to form RNA primers. Normally, during replication of the lagging-strand DNA template, an RNA primer is removed either by an RNase H or by the 5 to 3 exonuclease activity of DNA pol I, and the DNA ligase joins the Okazaki fragments. In eukaryotes, three DNA polymerases (alpha, delta, and epsilon) have been identified. DNA primase forms a permanent complex with DNA polymerase alpha. PCNA and RFC function as a clamp and a clamp loader. FEN 1 and RNase H1 remove the RNA from the Okazaki fragments and DNA ligase I joins the DNA.

Genes
* ligB (JWU58_02715): DNA ligase (NAD+) [K01972; EC 6.5.1.2]
* ligA (JWU58_18335): DNA ligase (NAD+) [K01972; EC 6.5.1.2]
* dnaB (JWU58_24690): replicative DNA helicase [K02314; EC 5.6.2.3]
* polA (JWU58_00300): DNA polymerase I [K02335; EC 2.7.7.7]
* dnaE (JWU58_21990): DNA polymerase III subunit alpha [K02337; EC 2.7.7.7]
* dnaN (JWU58_00565): DNA polymerase III subunit beta [K02338; EC 2.7.7.7]
* JWU58_08175: DNA polymerase III subunit delta' [K02341; EC 2.7.7.7]
* JWU58_04440: 3'-5' exonuclease [K02342; EC 2.7.7.7]
* dnaX (JWU58_18305): DNA polymerase III subunit gamma/tau [K02343; EC 2.7.7.7]
* rnhA (JWU58_16650): ribonuclease HI [K03469; EC 3.1.26.4]
* rnhB (JWU58_21995): ribonuclease HII [K03470; EC 3.1.26.4]
